Organism: Bifidobacterium vansinderenii. Proteins placed by automatic annotation (unreviewed entries).

Sub-pathway: glycine from L-serine
Step 1 of 1: glycine hydroxymethyltransferase (EC 2.1.2.1). Genes: glyA (Tam10B_1359, A0A229VXY8)
  (6R)-5,10-methylene-5,6,7,8-tetrahydrofolate + glycine + H2O = (6S)-5,6,7,8-tetrahydrofolate + L-serine [RHEA:15481]

Pathway: glycine biosynthesis (amino-acid biosynthesis) in Bifidobacterium vansinderenii.
